Calvin cycle in Brasilonema sennae CENA114

Class: Carbohydrate biosynthesis. Proteins placed by automatic annotation (unreviewed entries).

Member: fructose-bisphosphatase (EC 3.1.3.11); sedoheptulose-bisphosphatase (EC 3.1.3.37). Genes: glpX (DP114_06675, A0A856MA73)
  beta-D-fructose 1,6-bisphosphate + H2O = beta-D-fructose 6-phosphate + phosphate [RHEA:11064]
  D-sedoheptulose 1,7-bisphosphate + H2O = D-sedoheptulose 7-phosphate + phosphate [RHEA:17461]
